Organism: Colletotrichum sidae. Proteins placed by automatic annotation (unreviewed entries).

Sub-pathway: D-glyceraldehyde 3-phosphate and glycerone phosphate from D-glucose
Step 1 of 4: hexokinase (EC 2.7.1.1). Genes: hxkA-0 (C8034_v000779, A0A4R8TLL6)
  a D-hexose + ATP = a D-hexose 6-phosphate + ADP + H(+) [RHEA:22740]
  D-fructose + ATP = D-fructose 6-phosphate + ADP + H(+) [RHEA:16125]
Step 2 of 4: glucose-6-phosphate isomerase (EC 5.3.1.9). Genes: pgi-1 (C8034_v012416, A0A4R8TGE6)
  alpha-D-glucose 6-phosphate = beta-D-fructose 6-phosphate [RHEA:11816]
Step 3 of 4: 6-phosphofructokinase (EC 2.7.1.11). Genes: pfkA (C8034_v010760, A0A4R8T156)
  beta-D-fructose 6-phosphate + ATP = beta-D-fructose 1,6-bisphosphate + ADP + H(+) [RHEA:16109]
Step 4 of 4: fructose-bisphosphate aldolase (EC 4.1.2.13). Genes: C8034_v009426 (A0A4R8T1T3), C8034_v007799 (A0A4R8T3A9), fba (C8034_v005006, A0A4R8T7S2), C8034_v002792 (A0A4R8TBB6), C8034_v002811 (A0A4R8TBL2), C8034_v010121 (A0A4R8TK21)
  beta-D-fructose 1,6-bisphosphate = D-glyceraldehyde 3-phosphate + dihydroxyacetone phosphate [RHEA:14729]

Sub-pathway: D-glyceraldehyde 3-phosphate from glycerone phosphate
Step 1 of 1: triose-phosphate isomerase (EC 5.3.1.1). Genes: C8034_v011125 (A0A4R8T0X8), C8034_v007712 (A0A4R8T1J9), tpi-1 (C8034_v011118, A0A4V3I2S2)
  D-glyceraldehyde 3-phosphate = dihydroxyacetone phosphate [RHEA:18585]

Sub-pathway: pyruvate from D-glyceraldehyde 3-phosphate
Step 1 of 5: glyceraldehyde-3-phosphate dehydrogenase (phosphorylating) (EC 1.2.1.12); glyceraldehyde-3-phosphate dehydrogenase (NAD(P)(+)) (phosphorylating) (EC 1.2.1.59). Genes: GPDA (C8034_v009081, A0A4R8TH20)
  D-glyceraldehyde 3-phosphate + phosphate + NAD(+) = (2R)-3-phospho-glyceroyl phosphate + NADH + H(+) [RHEA:10300]
Step 3 of 5: phosphoglycerate mutase (2,3-diphosphoglycerate-dependent) (EC 5.4.2.11); phosphoglycerate mutase (2,3-diphosphoglycerate-independent) (EC 5.4.2.12). Genes: ipgm-1 (C8034_v003377, A0A4R8TB38)
  (2R)-2-phosphoglycerate = (2R)-3-phosphoglycerate [RHEA:15901]

Not placed at a step:
Other members. Genes: glkA-0 (C8034_v007133, A0A4R8T427), hxkA-1 (C8034_v001782, A0A4R8TD80), glkA-1 (C8034_v012239, A0A4R8THD9)

Pathway: glycolysis (carbohydrate degradation) in Colletotrichum sidae.
